# RNA processing > RNA 3'-end processing

Organism: Sorghum bicolor
Source: MapMan bin assignment (PLAZA 5.0)

RNA processing > RNA 3'-end processing > mRNA polyadenylation (33):
LOC8062272, LOC8056755, LOC110430976, LOC8076706, LOC8071118, LOC8072756, LOC8067028, LOC8077357, LOC8058063, LOC8055363, LOC8074472, LOC8069416, LOC8082954, LOC8085547, LOC110430594, LOC8083208, LOC8054389, LOC8063103, LOC8070039, LOC8061689, LOC8060457, LOC8076486, LOC8077525, LOC8079657, LOC8059426,
LOC8065487, LOC8076270, LOC8066574, LOC8061396, LOC8061974, LOC8073942, LOC8081062, LOC110434511

RNA processing > RNA 3'-end processing > snRNA maturation (4):
LOC8056145 LOC8061396 LOC8073649 LOC8081461

Identifier: 16.3
Parent bin: RNA processing
Child terms with annotated genes: RNA processing > RNA 3'-end processing > mRNA polyadenylation (33); RNA processing > RNA 3'-end processing > snRNA maturation (4)
